Organism: Oryza alta
Source: MapMan bin assignment (PLAZA 5.0)

Genes assigned to this bin (2):
- GWHGAZTO043853
- GWHGAZTO091421

MapMan bin: Solute transport > carrier-mediated transport > MOP superfamily > lipid-linked oligosaccharide transporter (RFT)
Identifier: 24.2.4.2
Parent bin: Solute transport > carrier-mediated transport > MOP superfamily
